Organism: Hungatella hathewayi DSM 13479, genome GCF_025149285.1 (Clostridia); 10 of 16 orthologous groups of one pathway present.

- RsmA, 16S rRNA A1518 and A1519 N6-dimethyltransferase RsmA/KsgA/DIM1 (COG0030; EC 2.1.1.182): NQ487_RS01670 (WP_022031666.1, 289 aa)
  adenosine(1518)/adenosine(1519) in 16S rRNA + 4 S-adenosyl-L-methionine = N(6)-dimethyladenosine(1518)/N(6)-dimethyladenosine(1519) in 16S rRNA + 4 S-adenosyl-L-homocysteine + 4 H(+)
- RsmB, 16S rRNA C967 or C1407 C5-methylase, RsmB/RsmF family (COG0144; EC 2.1.1.176): NQ487_RS14705 (WP_118076845.1, 457 aa), NQ487_RS15465 (WP_006776474.1, 442 aa), NQ487_RS20670 (WP_006774938.1, 474 aa)
  cytidine(967) in 16S rRNA + S-adenosyl-L-methionine = 5-methylcytidine(967) in 16S rRNA + S-adenosyl-L-homocysteine + H(+)
- RsmD, 16S rRNA G966 N2-methylase RsmD (COG0742; EC 2.1.1.171): NQ487_RS14680 (WP_006775047.1, 187 aa)
  guanosine(966) in 16S rRNA + S-adenosyl-L-methionine = N(2)-methylguanosine(966) in 16S rRNA + S-adenosyl-L-homocysteine + H(+)
- RsmE, 16S rRNA U1498 N3-methylase RsmE (COG1385; EC 2.1.1.193): NQ487_RS06915 (WP_006773418.1, 245 aa)
  uridine(1498) in 16S rRNA + S-adenosyl-L-methionine = N(3)-methyluridine(1498) in 16S rRNA + S-adenosyl-L-homocysteine + H(+)
- RsmG, 16S rRNA G527 N7-methylase RsmG (COG0357; EC 2.1.1.170): NQ487_RS31650 (WP_006772631.1, 243 aa)
  guanosine(527) in 16S rRNA + S-adenosyl-L-methionine = N(7)-methylguanosine(527) in 16S rRNA + S-adenosyl-L-homocysteine
- RmsH, 16S rRNA C1402 N4-methylase RsmH (COG0275; EC 2.1.1.199): NQ487_RS08695 (WP_006777057.1, 349 aa), NQ487_RS11935 (WP_118077088.1, 312 aa)
  cytidine(1402) in 16S rRNA + S-adenosyl-L-methionine = N(4)-methylcytidine(1402) in 16S rRNA + S-adenosyl-L-homocysteine + H(+)
- RsmI, 16S rRNA C1402 (ribose-2'-O) methylase RsmI (COG0313; EC 2.1.1.198): NQ487_RS00210 (WP_242663940.1, 290 aa)
  cytidine(1402) in 16S rRNA + S-adenosyl-L-methionine = 2'-O-methylcytidine(1402) in 16S rRNA + S-adenosyl-L-homocysteine + H(+)
- RimM, 16S rRNA maturation factor RimM (COG0806): NQ487_RS15350 (WP_006777479.1, 170 aa)
- RsuA, 16S rRNA U516 or 23S rRNA U2605 pseudouridylate synthase RsuA (COG1187; EC 5.4.99.19): NQ487_RS06035 (WP_006774401.1, 266 aa), NQ487_RS14710 (WP_022032482.1, 247 aa)
  uridine(516) in 16S rRNA = pseudouridine(516) in 16S rRNA
- YbeY, 16S rRNA maturation RNase YbeY (COG0319): NQ487_RS15200 (WP_006774728.1, 165 aa)
Not found in this genome: RsmC (COG2813), IMP4 (COG2136), Nop10 (COG2260), Tsr3 (COG2042), GAR1 (COG3277), RlmE (COG0293)

Pathway or system: 16S rRNA modification.
